# Cell cycle organisation > mitosis and meiosis > meiotic recombination > meiotic crossover > class II interference-insensitive crossover pathway > MUS81-dependent pathway > MUS81-EME1 Holliday junction cleavage heterodimer > component MUS81

Organism: Erigeron canadensis
Source: MapMan bin assignment (PLAZA 5.0)

Genes assigned to this bin (1):
- ECA232G0518

Identifier: 13.3.5.5.2.1.1.1
Parent bin: Cell cycle organisation > mitosis and meiosis > meiotic recombination > meiotic crossover > class II interference-insensitive crossover pathway > MUS81-dependent pathway > MUS81-EME1 Holliday junction cleavage heterodimer
